Organism: Roseburia hominis A2-183, genome GCF_000225345.1 (Clostridia); 6 of 6 orthologous groups of one pathway present.

- GdhA, Glutamate dehydrogenase (COG0334; EC 1.4.1.2;EC 1.4.1.4): RHOM_RS13610 (WP_014080880.1, 452 aa)
- GlnA, Glutamine synthetase (COG0174; EC 6.3.1.2): RHOM_RS05195 (WP_014079221.1, 443 aa)
- GltB1, Glutamate synthase domain 1 (COG0067; EC 1.4.1.13): RHOM_RS09435 (WP_044024961.1, 1504 aa)
- GltB2, Glutamate synthase domain 2 (COG0069; EC 1.4.1.13): RHOM_RS09435 (WP_044024961.1, 1504 aa)
- GltB3, Glutamate synthase domain 3 (COG0070; EC 1.4.1.13): RHOM_RS09435 (WP_044024961.1, 1504 aa)
- GltD, NADPH-dependent glutamate synthase small chain (COG0493; EC 1.4.1.13): RHOM_RS06595 (WP_014079506.1, 461 aa), RHOM_RS09195 (WP_014080028.1, 903 aa), RHOM_RS09430 (WP_014080077.1, 497 aa)

Pathway or system: Glutamine biosynthesis.
